Pathway: Riboflavin metabolism - Burkholderia plantarii ATCC 43733
KEGG pathway bpla00740
Organism: Burkholderia plantarii ATCC 43733 (Prokaryotes > Bacteria > Betaproteobacteria > Burkholderia)
The steps and any description are KEGG's general ones. This genome's genes are matched to them by orthology.
Class: Metabolism > Metabolism of cofactors and vitamins

## Riboflavin biosynthesis, plants and bacteria, GTP => riboflavin/FMN/FAD (module M00125, partly present)
(1) GTP => 2,5-Diamino-6-(5-phospho-D-ribosylamino)pyrimidin-4(3H)-one. GTP + 4 H2O <=> Formate + 2,5-Diamino-6-(5-phospho-D-ribosylamino)pyrimidin-4(3H)-one + 2 Orthophosphate (R00425, EC 3.5.4.25). Catalysed by GTP cyclohydrolase II: bpln_2g10450; 3,4-dihydroxy 2-butanone 4-phosphate synthase / GTP cyclohydrolase II: bpln_1g07670.
(2) 2,5-Diamino-6-(5-phospho-D-ribosylamino)pyrimidin-4(3H)-one => 5-Amino-6-(5'-phosphoribosylamino)uracil. 2,5-Diamino-6-(5-phospho-D-ribosylamino)pyrimidin-4(3H)-one + H2O <=> 5-Amino-6-(5'-phosphoribosylamino)uracil + Ammonia (R03459, EC 3.5.4.26). Catalysed by diaminohydroxyphosphoribosylaminopyrimidine deaminase / 5-amino-6-(5-phosphoribosylamino)uracil reductase: bpln_1g07940.
(3) 5-Amino-6-(5'-phosphoribosylamino)uracil => 5-Amino-6-(5'-phospho-D-ribitylamino)uracil. 5-Amino-6-(5'-phospho-D-ribitylamino)uracil + NADP+ <=> 5-Amino-6-(5'-phosphoribosylamino)uracil + NADPH + H+ (R03458, EC 1.1.1.193). Catalysed by diaminohydroxyphosphoribosylaminopyrimidine deaminase / 5-amino-6-(5-phosphoribosylamino)uracil reductase: bpln_1g07940.
(4) 5-Amino-6-(5'-phospho-D-ribitylamino)uracil => 5-Amino-6-(1-D-ribitylamino)uracil. Reaction R07280. No gene is listed for this step.
(5) New starting compound: D-Ribulose 5-phosphate => L-3,4-Dihydroxybutan-2-one 4-phosphate. D-Ribulose 5-phosphate <=> L-3,4-Dihydroxybutan-2-one 4-phosphate + Formate (R07281, EC 4.1.99.12). Catalysed by 3,4-dihydroxy 2-butanone 4-phosphate synthase / GTP cyclohydrolase II: bpln_1g07670.
(6) 5-Amino-6-(1-D-ribitylamino)uracil + L-3,4-Dihydroxybutan-2-one 4-phosphate => 6,7-Dimethyl-8-(D-ribityl)lumazine. 5-Amino-6-(1-D-ribitylamino)uracil + L-3,4-Dihydroxybutan-2-one 4-phosphate <=> 6,7-Dimethyl-8-(D-ribityl)lumazine + 2 H2O + Orthophosphate (R04457, EC 2.5.1.78). Catalysed by 6,7-dimethyl-8-ribityllumazine synthase: bpln_1g07660, bpln_2g15260.
(7) 6,7-Dimethyl-8-(D-ribityl)lumazine => Riboflavin. 2 6,7-Dimethyl-8-(D-ribityl)lumazine <=> Riboflavin + 5-Amino-6-(1-D-ribitylamino)uracil (R00066, EC 2.5.1.9). Catalysed by riboflavin synthase: bpln_1g07930.
(8) Riboflavin => FMN. ATP + Riboflavin <=> ADP + FMN (R00549, EC 2.7.1.26). Catalysed by riboflavin kinase / FMN adenylyltransferase: bpln_1g29200.
(9) FMN => FAD. ATP + FMN <=> Diphosphate + FAD (R00161, EC 2.7.7.2). Catalysed by riboflavin kinase / FMN adenylyltransferase: bpln_1g29200.

## Further reactions
FMN => Reduced FMN. Reduced FMN + NAD+ <=> FMN + NADH + H+ (R05705, EC 1.5.1.36). Catalysed by flavin reductase (NADH): bpln_2g23680.
Reduced FMN => Dimethylbenzimidazole. Reduced FMN + Oxygen <=> Dimethylbenzimidazole + D-Erythrose 4-phosphate + H2O (R09083, EC 1.13.11.79). Catalysed by 5,6-dimethylbenzimidazole synthase: bpln_1g06790.
Dimethylallyl phosphate + Reduced FMN => Prenylated FMNH2. Dimethylallyl phosphate + Reduced FMN <=> Prenylated FMNH2 + Orthophosphate (R11225, EC 2.5.1.129). Catalysed by flavin prenyltransferase: bpln_1g03760.
FMN => Reduced FMN. Reduced FMN + NADP+ <=> FMN + NADPH + H+ (R05706, EC 1.5.1.38). Catalysed by FMN reductase: bpln_2g06280.
Riboflavin => Reduced riboflavin. Reduced riboflavin + NAD+ <=> Riboflavin + NADH + H+ (R09750, EC 1.5.1.36). Catalysed by flavin reductase (NADH): bpln_2g23680.
FAD => FADH2. FADH2 + NAD+ <=> FAD + NADH + H+ (R09748, EC 1.5.1.36). Catalysed by flavin reductase (NADH): bpln_2g23680.
Dimethylallyl diphosphate => Dimethylallyl phosphate. Dimethylallyl diphosphate + H2O <=> Dimethylallyl phosphate + Orthophosphate (R12896, EC 3.6.1.-). Catalysed by ADP-ribose diphosphatase: bpln_1g26890.
Prenol => Dimethylallyl phosphate. Prenol + ATP <=> Dimethylallyl phosphate + ADP (R12897, EC 2.7.1.-). Catalysed by hydroxyethylthiazole kinase: bpln_1g17430.
